Amino acid metabolism > biosynthesis > shikimate family > phenylalanine and tyrosine > arogenate dehydrogenase (ADH)
Schrenkiella parvula, MapMan bin assignment (PLAZA 5.0)

Identifier: 4.1.5.2.3
Parent bin: Amino acid metabolism > biosynthesis > shikimate family > phenylalanine and tyrosine

Genes assigned to this bin (2):
- Sp7g07340
- Sp1g14010
